Sulfur metabolism - Thermosynechococcus sp. NK55
KEGG pathway thn00920
Organism: Thermosynechococcus sp. NK55 (Prokaryotes > Bacteria > Cyanobacteriota > Thermosynechococcus)
Genes are placed on KEGG's reference pathway by orthology. The organism may not use every step.
Class: Metabolism > Energy metabolism

Cysteine biosynthesis, serine => cysteine (module M00021, complete in this genome)
1. L-Serine => O-Acetyl-L-serine. L-Serine + Acetyl-CoA <=> O-Acetyl-L-serine + CoA (R00586, EC 2.3.1.30). Catalysed by serine O-acetyltransferase: cysE (NK55_10835).
2. O-Acetyl-L-serine + Hydrogen sulfide => L-Cysteine. O-Acetyl-L-serine + Hydrogen sulfide <=> L-Cysteine + Acetate (R00897, EC 2.5.1.47). Catalysed by cysteine synthase: cysK (NK55_08680).

Assimilatory sulfate reduction, sulfate => H2S (module M00176, partly present)
1. Sulfate <=> Adenylyl sulfate. ATP + Sulfate <=> Diphosphate + Adenylyl sulfate (R00529, EC 2.7.7.4). Catalysed by sulfate adenylyltransferase: sat (NK55_01935).
2. Adenylyl sulfate => 3'-Phosphoadenylyl sulfate. Reaction R00509. No gene is listed for this step.
3. 3'-Phosphoadenylyl sulfate => Sulfite. Thioredoxin + 3'-Phosphoadenylyl sulfate <=> Thioredoxin disulfide + Sulfite + Adenosine 3',5'-bisphosphate (R02021, EC 1.8.4.8). Catalysed by phosphoadenosine phosphosulfate reductase: cysH (NK55_01980).
4. Sulfite <=> Hydrogen sulfide. Hydrogen sulfide + 6 Oxidized ferredoxin + 3 H2O <=> Sulfite + 6 Reduced ferredoxin + 6 H+ (R00859, EC 1.8.7.1). Catalysed by sulfite reductase (ferredoxin): sir (NK55_00370).

Further reactions
- 3'-Phosphoadenylyl sulfate => Adenylyl sulfate. 3'-Phosphoadenylyl sulfate + H2O <=> Adenylyl sulfate + Orthophosphate (R00508, EC 3.1.3.7). Catalysed by 3'(2'), 5'-bisphosphate nucleotidase: cysQ (NK55_04820), NK55_11205.
- Hydrogen sulfide => Polysulfide. n Hydrogen sulfide + n Quinone <=> Polysulfide + n Hydroquinone (R10152, EC 1.8.5.4). Catalysed by sulfide:quinone oxidoreductase: sqr (NK55_00615).
- Thiosulfate => Sulfite. Thiosulfate + Cyanide ion <=> Sulfite + Thiocyanate (R01931, EC 2.8.1.1). Catalysed by thiosulfate/3-mercaptopyruvate sulfurtransferase: NK55_09005.

Other genes on the map
- cysP (NK55_00685): ABC-type sulfate/thiosulfate uptake system substrate-binding component CysP [K23163]
- cysT (NK55_00680): ABC-type sulfate/thiosulfate uptake system permease component CysT [K02046]
- cysW (NK55_00670): ABC-type sulfate/thiosulfate uptake system permease component CysW [K02047]
- cysA (NK55_05085): sulfate/thiosulfate ABC uptake system ATPase component CysA [K02045; EC 7.3.2.3]
- NK55_04580: hydroxyacylglutathione hydrolase

Modules complete in this genome
- Cysteine biosynthesis, serine => cysteine (M00021)
